Transport reactions in Mus musculus (part 8 of 21)
Subsystem of Mouse-GEM, a genome-scale metabolic model of Mus musculus, version 2.1.0. It holds 4013 reactions and 532 genes.

reaction | equation | compartment | EC | gene rule | PMID
transport of S-glutathionyl-2-4-dinitrobenzene (cytosol to extracellular) | HCO3- [cytosol] + S-glutathionyl-2-4-dinitrobenzene [cytosol] + thromboxane B2 [extracellular] ⇌ HCO3- [extracellular] + S-glutathionyl-2-4-dinitrobenzene [extracellular] + thromboxane B2 [cytosol] | several | - | Slco1b2 | 14579113, 11076396
transport of S-glutathionyl-ethacrynic acid (cytosol to extracellular) | HCO3- [cytosol] + S-glutathionyl-ethacrynic acid [cytosol] + thromboxane B2 [extracellular] ⇌ HCO3- [extracellular] + S-glutathionyl-ethacrynic acid [extracellular] + thromboxane B2 [cytosol] | several | - | Slco1b2 | 14579113, 11076396
transport of leukotriene A4 (cytosol to extracellular) | HCO3- [cytosol] + leukotriene A4 [extracellular] + S-glutathionyl-2-4-dinitrobenzene [cytosol] ⇌ HCO3- [extracellular] + leukotriene A4 [cytosol] + S-glutathionyl-2-4-dinitrobenzene [extracellular] | several | - | Slco1b2 | 14579113, 11076396
transport of leukotriene A4 (cytosol to extracellular) | HCO3- [cytosol] + leukotriene A4 [extracellular] + S-glutathionyl-ethacrynic acid [cytosol] ⇌ HCO3- [extracellular] + leukotriene A4 [cytosol] + S-glutathionyl-ethacrynic acid [extracellular] | several | - | Slco1b2 | 14579113, 11076396
transport of leukotriene B4 (cytosol to extracellular) | HCO3- [cytosol] + leukotriene B4 [extracellular] + S-glutathionyl-2-4-dinitrobenzene [cytosol] ⇌ HCO3- [extracellular] + leukotriene B4 [cytosol] + S-glutathionyl-2-4-dinitrobenzene [extracellular] | several | - | Slco1b2 | 14579113, 11076396
transport of leukotriene B4 (cytosol to extracellular) | HCO3- [cytosol] + leukotriene B4 [extracellular] + S-glutathionyl-ethacrynic acid [cytosol] ⇌ HCO3- [extracellular] + leukotriene B4 [cytosol] + S-glutathionyl-ethacrynic acid [extracellular] | several | - | Slco1b2 | 14579113, 11076396
transport of leukotriene E4 (cytosol to extracellular) | HCO3- [cytosol] + leukotriene E4 [extracellular] + S-glutathionyl-2-4-dinitrobenzene [cytosol] ⇌ HCO3- [extracellular] + leukotriene E4 [cytosol] + S-glutathionyl-2-4-dinitrobenzene [extracellular] | several | - | Slco1b2 | 14579113, 11076396
transport of leukotriene E4 (cytosol to extracellular) | HCO3- [cytosol] + leukotriene E4 [extracellular] + S-glutathionyl-ethacrynic acid [cytosol] ⇌ HCO3- [extracellular] + leukotriene E4 [cytosol] + S-glutathionyl-ethacrynic acid [extracellular] | several | - | Slco1b2 | 14579113, 11076396
transport of leukotriene F4 (cytosol to extracellular) | HCO3- [cytosol] + leukotriene F4 [extracellular] + S-glutathionyl-2-4-dinitrobenzene [cytosol] ⇌ HCO3- [extracellular] + leukotriene F4 [cytosol] + S-glutathionyl-2-4-dinitrobenzene [extracellular] | several | - | Slco1b2 | 14579113, 11076396
transport of leukotriene F4 (cytosol to extracellular) | HCO3- [cytosol] + leukotriene F4 [extracellular] + S-glutathionyl-ethacrynic acid [cytosol] ⇌ HCO3- [extracellular] + leukotriene F4 [cytosol] + S-glutathionyl-ethacrynic acid [extracellular] | several | - | Slco1b2 | 14579113, 11076396
transport of prostaglandin A1 (cytosol to extracellular) | HCO3- [cytosol] + prostaglandin A1 [extracellular] + S-glutathionyl-2-4-dinitrobenzene [cytosol] ⇌ HCO3- [extracellular] + prostaglandin A1 [cytosol] + S-glutathionyl-2-4-dinitrobenzene [extracellular] | several | - | Slco1b2 | 14579113, 11076396
transport of prostaglandin A1 (cytosol to extracellular) | HCO3- [cytosol] + prostaglandin A1 [extracellular] + S-glutathionyl-ethacrynic acid [cytosol] ⇌ HCO3- [extracellular] + prostaglandin A1 [cytosol] + S-glutathionyl-ethacrynic acid [extracellular] | several | - | Slco1b2 | 14579113, 11076396
transport of prostaglandin A2 (cytosol to extracellular) | HCO3- [cytosol] + prostaglandin A2 [extracellular] + S-glutathionyl-2-4-dinitrobenzene [cytosol] ⇌ HCO3- [extracellular] + prostaglandin A2 [cytosol] + S-glutathionyl-2-4-dinitrobenzene [extracellular] | several | - | Slco1b2 | 14579113, 11076396
transport of prostaglandin A2 (cytosol to extracellular) | HCO3- [cytosol] + prostaglandin A2 [extracellular] + S-glutathionyl-ethacrynic acid [cytosol] ⇌ HCO3- [extracellular] + prostaglandin A2 [cytosol] + S-glutathionyl-ethacrynic acid [extracellular] | several | - | Slco1b2 | 14579113, 11076396
transport of prostaglandin B1 (cytosol to extracellular) | HCO3- [cytosol] + prostaglandin B1 [extracellular] + S-glutathionyl-2-4-dinitrobenzene [cytosol] ⇌ HCO3- [extracellular] + prostaglandin B1 [cytosol] + S-glutathionyl-2-4-dinitrobenzene [extracellular] | several | - | Slco1b2 | 14579113, 11076396
transport of prostaglandin B1 (cytosol to extracellular) | HCO3- [cytosol] + prostaglandin B1 [extracellular] + S-glutathionyl-ethacrynic acid [cytosol] ⇌ HCO3- [extracellular] + prostaglandin B1 [cytosol] + S-glutathionyl-ethacrynic acid [extracellular] | several | - | Slco1b2 | 14579113, 11076396
transport of prostaglandin B2 (cytosol to extracellular) | HCO3- [cytosol] + prostaglandin B2 [extracellular] + S-glutathionyl-2-4-dinitrobenzene [cytosol] ⇌ HCO3- [extracellular] + prostaglandin B2 [cytosol] + S-glutathionyl-2-4-dinitrobenzene [extracellular] | several | - | Slco1b2 | 14579113, 11076396
transport of prostaglandin B2 (cytosol to extracellular) | HCO3- [cytosol] + prostaglandin B2 [extracellular] + S-glutathionyl-ethacrynic acid [cytosol] ⇌ HCO3- [extracellular] + prostaglandin B2 [cytosol] + S-glutathionyl-ethacrynic acid [extracellular] | several | - | Slco1b2 | 14579113, 11076396
transport of prostaglandin C1 (cytosol to extracellular) | HCO3- [cytosol] + prostaglandin C1 [extracellular] + S-glutathionyl-2-4-dinitrobenzene [cytosol] ⇌ HCO3- [extracellular] + prostaglandin C1 [cytosol] + S-glutathionyl-2-4-dinitrobenzene [extracellular] | several | - | Slco1b2 | 14579113, 11076396
transport of prostaglandin C1 (cytosol to extracellular) | HCO3- [cytosol] + prostaglandin C1 [extracellular] + S-glutathionyl-ethacrynic acid [cytosol] ⇌ HCO3- [extracellular] + prostaglandin C1 [cytosol] + S-glutathionyl-ethacrynic acid [extracellular] | several | - | Slco1b2 | 14579113, 11076396
transport of prostaglandin C2 (cytosol to extracellular) | HCO3- [cytosol] + prostaglandin C2 [extracellular] + S-glutathionyl-2-4-dinitrobenzene [cytosol] ⇌ HCO3- [extracellular] + prostaglandin C2 [cytosol] + S-glutathionyl-2-4-dinitrobenzene [extracellular] | several | - | Slco1b2 | 14579113, 11076396
transport of prostaglandin C2 (cytosol to extracellular) | HCO3- [cytosol] + prostaglandin C2 [extracellular] + S-glutathionyl-ethacrynic acid [cytosol] ⇌ HCO3- [extracellular] + prostaglandin C2 [cytosol] + S-glutathionyl-ethacrynic acid [extracellular] | several | - | Slco1b2 | 14579113, 11076396
transport of prostaglandin D1 (cytosol to extracellular) | HCO3- [cytosol] + prostaglandin D1 [extracellular] + S-glutathionyl-2-4-dinitrobenzene [cytosol] ⇌ HCO3- [extracellular] + prostaglandin D1 [cytosol] + S-glutathionyl-2-4-dinitrobenzene [extracellular] | several | - | Slco1b2 | 14579113, 11076396
transport of prostaglandin D1 (cytosol to extracellular) | HCO3- [cytosol] + prostaglandin D1 [extracellular] + S-glutathionyl-ethacrynic acid [cytosol] ⇌ HCO3- [extracellular] + prostaglandin D1 [cytosol] + S-glutathionyl-ethacrynic acid [extracellular] | several | - | Slco1b2 | 14579113, 11076396
transport of prostaglandin D2 (cytosol to extracellular) | HCO3- [cytosol] + prostaglandin D2 [extracellular] + S-glutathionyl-2-4-dinitrobenzene [cytosol] ⇌ HCO3- [extracellular] + prostaglandin D2 [cytosol] + S-glutathionyl-2-4-dinitrobenzene [extracellular] | several | - | Slco1b2 | 14579113, 11076396
transport of prostaglandin D2 (cytosol to extracellular) | HCO3- [cytosol] + prostaglandin D2 [extracellular] + S-glutathionyl-ethacrynic acid [cytosol] ⇌ HCO3- [extracellular] + prostaglandin D2 [cytosol] + S-glutathionyl-ethacrynic acid [extracellular] | several | - | Slco1b2 | 14579113, 11076396
transport of prostaglandin D3 (cytosol to extracellular) | HCO3- [cytosol] + prostaglandin D3 [extracellular] + S-glutathionyl-2-4-dinitrobenzene [cytosol] ⇌ HCO3- [extracellular] + prostaglandin D3 [cytosol] + S-glutathionyl-2-4-dinitrobenzene [extracellular] | several | - | Slco1b2 | 14579113, 11076396
transport of prostaglandin D3 (cytosol to extracellular) | HCO3- [cytosol] + prostaglandin D3 [extracellular] + S-glutathionyl-ethacrynic acid [cytosol] ⇌ HCO3- [extracellular] + prostaglandin D3 [cytosol] + S-glutathionyl-ethacrynic acid [extracellular] | several | - | Slco1b2 | 14579113, 11076396
transport of prostaglandin E1 (cytosol to extracellular) | HCO3- [cytosol] + prostaglandin E1 [extracellular] + S-glutathionyl-2-4-dinitrobenzene [cytosol] ⇌ HCO3- [extracellular] + prostaglandin E1 [cytosol] + S-glutathionyl-2-4-dinitrobenzene [extracellular] | several | - | Slco1b2 | 14579113, 11076396
transport of prostaglandin E1 (cytosol to extracellular) | HCO3- [cytosol] + prostaglandin E1 [extracellular] + S-glutathionyl-ethacrynic acid [cytosol] ⇌ HCO3- [extracellular] + prostaglandin E1 [cytosol] + S-glutathionyl-ethacrynic acid [extracellular] | several | - | Slco1b2 | 14579113, 11076396
transport of prostaglandin E3 (cytosol to extracellular) | HCO3- [cytosol] + prostaglandin E3 [extracellular] + S-glutathionyl-2-4-dinitrobenzene [cytosol] ⇌ HCO3- [extracellular] + prostaglandin E3 [cytosol] + S-glutathionyl-2-4-dinitrobenzene [extracellular] | several | - | Slco1b2 | 14579113, 11076396
transport of prostaglandin E3 (cytosol to extracellular) | HCO3- [cytosol] + prostaglandin E3 [extracellular] + S-glutathionyl-ethacrynic acid [cytosol] ⇌ HCO3- [extracellular] + prostaglandin E3 [cytosol] + S-glutathionyl-ethacrynic acid [extracellular] | several | - | Slco1b2 | 14579113, 11076396
transport of prostaglandin F1alpha (cytosol to extracellular) | HCO3- [cytosol] + prostaglandin F1alpha [extracellular] + S-glutathionyl-2-4-dinitrobenzene [cytosol] ⇌ HCO3- [extracellular] + prostaglandin F1alpha [cytosol] + S-glutathionyl-2-4-dinitrobenzene [extracellular] | several | - | Slco1b2 | 14579113, 11076396
transport of prostaglandin F1alpha (cytosol to extracellular) | HCO3- [cytosol] + prostaglandin F1alpha [extracellular] + S-glutathionyl-ethacrynic acid [cytosol] ⇌ HCO3- [extracellular] + prostaglandin F1alpha [cytosol] + S-glutathionyl-ethacrynic acid [extracellular] | several | - | Slco1b2 | 14579113, 11076396
transport of prostaglandin F2alpha (cytosol to extracellular) | HCO3- [cytosol] + prostaglandin F2alpha [extracellular] + S-glutathionyl-2-4-dinitrobenzene [cytosol] ⇌ HCO3- [extracellular] + prostaglandin F2alpha [cytosol] + S-glutathionyl-2-4-dinitrobenzene [extracellular] | several | - | Slco1b2 | 14579113, 11076396
transport of prostaglandin F2alpha (cytosol to extracellular) | HCO3- [cytosol] + prostaglandin F2alpha [extracellular] + S-glutathionyl-ethacrynic acid [cytosol] ⇌ HCO3- [extracellular] + prostaglandin F2alpha [cytosol] + S-glutathionyl-ethacrynic acid [extracellular] | several | - | Slco1b2 | 14579113, 11076396
transport of prostaglandin F2beta (cytosol to extracellular) | HCO3- [cytosol] + prostaglandin F2beta [extracellular] + S-glutathionyl-2-4-dinitrobenzene [cytosol] ⇌ HCO3- [extracellular] + prostaglandin F2beta [cytosol] + S-glutathionyl-2-4-dinitrobenzene [extracellular] | several | - | Slco1b2 | 14579113, 11076396
transport of prostaglandin F2beta (cytosol to extracellular) | HCO3- [cytosol] + prostaglandin F2beta [extracellular] + S-glutathionyl-ethacrynic acid [cytosol] ⇌ HCO3- [extracellular] + prostaglandin F2beta [cytosol] + S-glutathionyl-ethacrynic acid [extracellular] | several | - | Slco1b2 | 14579113, 11076396
transport of prostaglandin G2 (cytosol to extracellular) | HCO3- [cytosol] + prostaglandin G2 [extracellular] + S-glutathionyl-2-4-dinitrobenzene [cytosol] ⇌ HCO3- [extracellular] + prostaglandin G2 [cytosol] + S-glutathionyl-2-4-dinitrobenzene [extracellular] | several | - | Slco1b2 | 14579113, 11076396
transport of prostaglandin G2 (cytosol to extracellular) | HCO3- [cytosol] + prostaglandin G2 [extracellular] + S-glutathionyl-ethacrynic acid [cytosol] ⇌ HCO3- [extracellular] + prostaglandin G2 [cytosol] + S-glutathionyl-ethacrynic acid [extracellular] | several | - | Slco1b2 | 14579113, 11076396
transport of prostaglandin H2 (cytosol to extracellular) | HCO3- [cytosol] + prostaglandin H2 [extracellular] + S-glutathionyl-2-4-dinitrobenzene [cytosol] ⇌ HCO3- [extracellular] + prostaglandin H2 [cytosol] + S-glutathionyl-2-4-dinitrobenzene [extracellular] | several | - | Slco1b2 | 14579113, 11076396
transport of prostaglandin H2 (cytosol to extracellular) | HCO3- [cytosol] + prostaglandin H2 [extracellular] + S-glutathionyl-ethacrynic acid [cytosol] ⇌ HCO3- [extracellular] + prostaglandin H2 [cytosol] + S-glutathionyl-ethacrynic acid [extracellular] | several | - | Slco1b2 | 14579113, 11076396
transport of prostaglandin I2 (cytosol to extracellular) | HCO3- [cytosol] + prostaglandin I2 [extracellular] + S-glutathionyl-2-4-dinitrobenzene [cytosol] ⇌ HCO3- [extracellular] + prostaglandin I2 [cytosol] + S-glutathionyl-2-4-dinitrobenzene [extracellular] | several | - | Slco1b2 | 14579113, 11076396
transport of prostaglandin I2 (cytosol to extracellular) | HCO3- [cytosol] + prostaglandin I2 [extracellular] + S-glutathionyl-ethacrynic acid [cytosol] ⇌ HCO3- [extracellular] + prostaglandin I2 [cytosol] + S-glutathionyl-ethacrynic acid [extracellular] | several | - | Slco1b2 | 14579113, 11076396
Transport of Phosphoenolpyruvate | HCO3- [extracellular] + PEP [cytosol] ⇌ HCO3- [cytosol] + PEP [extracellular] | several | 1.5.1.2 | - | -
transport of taurocholate (cytosol to extracellular) | HCO3- [cytosol] + taurocholate [extracellular] → HCO3- [extracellular] + taurocholate [cytosol] | several | - | Slco1a1 or Slco1a4 or Slco1a5 or Slco4a1 or Slco1b2 | -
Folate Transport by OATP | folate [extracellular] + HCO3- [cytosol] ⇌ folate [cytosol] + HCO3- [extracellular] | several | - | Slco1a1 or Slco1a4 or Slco1a5 or Slco1b2 | -
Folate Transport via Anion Antiport | folate [extracellular] + H2O [cytosol] ⇌ folate [cytosol] + H2O [extracellular] | several | 3.1.3.11 | Slc19a1 | 11375437, 14770311
transport of folate (cytosol to mitochondria) | folate [cytosol] → folate [mitochondria] | several | - | - | 14739191, 14977409, 14998787, 16109384, 16171773, 16750224
transport of folate and hydroxide (cytosol to extracellular) | folate [cytosol] + hydroxide [extracellular] ⇌ folate [extracellular] + hydroxide [cytosol] | several | - | Slc19a1 | 9602167
transport of folate (cytosol to extracellular) | folate [extracellular] → folate [cytosol] | several | - | Folr1 or Folr2 | 14739191, 14977409, 14998787, 16109384, 16171773, 16750224
Folate Transport by ABCa11 | ATP [cytosol] + folate [cytosol] + H2O [cytosol] → ADP [cytosol] + folate [extracellular] + H+ [cytosol] + Pi [cytosol] | several | - | Abcc2 or Abcc1 or Abcc5 or Abcg2 or Abcc4 | -
Transport of Folate | folate [extracellular] + H+ [extracellular] → folate [cytosol] + H+ [cytosol] | several | - | Slc46a1 | 19762432
Folate Transport by Oats | folate [extracellular] + sulfate [cytosol] ⇌ folate [cytosol] + sulfate [extracellular] | several | - | Slc22a7 or Slc22a8 | -
transport of sulfate (cytosol to extracellular) | HCO3- [cytosol] + sulfate [extracellular] → HCO3- [extracellular] + sulfate [cytosol] | several | - | Slc26a8 or Slc26a1 or Slc26a2 or Slc26a9 or Slc26a11 | 12759755
Transport of Deoxycholate, Antiport with Bicarbonate | 3alpha,12alpha-dihydroxy-5beta-cholanate [cytosol] + HCO3- [extracellular] ⇌ 3alpha,12alpha-dihydroxy-5beta-cholanate [extracellular] + HCO3- [cytosol] | several | - | - | 9334206
Free Diffusion | HCO3- [cytosol] ⇌ HCO3- [mitochondria] | several | - | - | 911815
transport of sulfate (cytosol to extracellular) | 2 HCO3- [cytosol] + sulfate [extracellular] → 2 HCO3- [extracellular] + sulfate [cytosol] | several | - | Slc26a8 or Slc26a1 or Slc26a7 or Slc26a2 or Slc26a9 or Slc26a11 | 12759755
Transport of Taurodeoxycholate, Antiport with Bicarbonate | HCO3- [extracellular] + taurodeoxycholate [cytosol] ⇌ HCO3- [cytosol] + taurodeoxycholate [extracellular] | several | - | - | 9334206
transport of HCO3- and Na+ (cytosol to extracellular) | HCO3- [cytosol] + Na+ [cytosol] → HCO3- [extracellular] + Na+ [extracellular] | several | - | Slc4a7 | -
transport of 5beta-cholestane-3alpha,7alpha,12alpha,2... (cytosol to extracellular) | 5beta-cholestane-3alpha,7alpha,12alpha,24s,25-pentol [cytosol] + HCO3- [extracellular] ⇌ 5beta-cholestane-3alpha,7alpha,12alpha,24s,25-pentol [extracellular] + HCO3- [cytosol] | several | - | - | 9334206
transport of HCO3- and Na+ (cytosol to extracellular) | HCO3- [cytosol] + 2 Na+ [cytosol] → HCO3- [extracellular] + 2 Na+ [extracellular] | several | - | Slc4a4 or Slc4a5 | 14722772
Malonate Transport, Antiport with Bicarbonate | HCO3- [extracellular] + malonate [cytosol] ⇌ HCO3- [cytosol] + malonate [extracellular] | several | - | - | 3627105
transport of thyroxine (cytosol to extracellular) | HCO3- [cytosol] + thyroxine [extracellular] → HCO3- [extracellular] + thyroxine [cytosol] | several | - | Slco1a1 or Slco1a4 or Slco1a5 or Slco4a1 or Slco1b2 or Slco1c1 | -
12-Dehydrocholic acid transport via bicarbonate countertransport | 12-dehydrocholic acid [extracellular] + HCO3- [cytosol] ⇌ 12-dehydrocholic acid [cytosol] + HCO3- [extracellular] | several | - | Slco1b2 or Slc51a or Slc51b | 25210150, 26579438
12-Dehydrocholic acid ABC bile acid transporter | 12-dehydrocholic acid [cytosol] + ATP [cytosol] + H2O [cytosol] → 12-dehydrocholic acid [extracellular] + ADP [cytosol] + H+ [cytosol] + Pi [cytosol] | several | - | Abcc2 or Abcb11 or Abcc3 or Abcc4 | 25210150, 26579438, 23506869
12-Dehydrocholic acid transport via sodium cotransport | 12-dehydrocholic acid [extracellular] + 2 Na+ [extracellular] → 12-dehydrocholic acid [cytosol] + 2 Na+ [cytosol] | several | - | Slc10a1 or Slc10a2 | 25210150, 26579438
3-Dehydrochenodeoxycholic acid transport via bicarbonate countertransport | HCO3- [cytosol] + 3-dehydrochenodeoxycholic acid [extracellular] ⇌ HCO3- [extracellular] + 3-dehydrochenodeoxycholic acid [cytosol] | several | - | Slco1b2 or Slc51a or Slc51b | 25210150, 26579438
3-Dehydrocholic acid transport via bicarbonate countertransport | HCO3- [cytosol] + 3-dehydrocholic acid [extracellular] ⇌ HCO3- [extracellular] + 3-dehydrocholic acid [cytosol] | several | - | Slco1b2 or Slc51a or Slc51b | 25210150, 26579438
3-dehydro-deoxycholic acid transport via bicarbonate countertransport | HCO3- [cytosol] + 3-dehydro-Deoxycholate [extracellular] ⇌ HCO3- [extracellular] + 3-dehydro-Deoxycholate [cytosol] | several | - | Slco1b2 or Slc51a or Slc51b | 25210150, 26579438
3-dehydro-lithocholic acid transport via bicarbonate countertransport | HCO3- [cytosol] + 3-dehydro-Lithocholate [extracellular] ⇌ HCO3- [extracellular] + 3-dehydro-Lithocholate [cytosol] | several | - | Slco1b2 or Slc51a or Slc51b | 25210150, 26579438
7-Dehydrochenodeoxycholic acid transport via bicarbonate countertransport | HCO3- [cytosol] + 7-dehydrochenodeoxycholic acid [extracellular] ⇌ HCO3- [extracellular] + 7-dehydrochenodeoxycholic acid [cytosol] | several | - | Slco1b2 or Slc51a or Slc51b | 25210150, 26579438
7-Dehydrocholic acid transport via bicarbonate countertransport | HCO3- [cytosol] + 7-dehydrocholic acid [extracellular] ⇌ HCO3- [extracellular] + 7-dehydrocholic acid [cytosol] | several | - | Slco1b2 or Slc51a or Slc51b | 25210150, 26579438
Cholic acid 3-sulfate transport via bicarbonate countertransport | HCO3- [cytosol] + Cholic acid 3-sulfate [extracellular] ⇌ HCO3- [extracellular] + Cholic acid 3-sulfate [cytosol] | several | - | Slco1b2 | 19131563
Chenodeoxycholic acid 3-sulfate transport via bicarbonate countertransport | HCO3- [cytosol] + sulfochenodeoxycholate [extracellular] ⇌ HCO3- [extracellular] + sulfochenodeoxycholate [cytosol] | several | - | Slco1b2 | 19131563
Coprostanol transport via bicarbonate countertransport | HCO3- [cytosol] + Coprostanol [extracellular] ⇌ HCO3- [extracellular] + Coprostanol [cytosol] | several | - | Slco1b2 | 25210150, 26579438
Deoxycholic acid 3-sulfate transport via bicarbonate countertransport | HCO3- [cytosol] + Deoxycholic acid 3-sulfate [extracellular] ⇌ HCO3- [extracellular] + Deoxycholic acid 3-sulfate [cytosol] | several | - | Slco1b2 | 19131563
Glycocholic acid 3-sulfate transport via bicarbonate countertransport | HCO3- [cytosol] + Glycocholic acid 3-sulfate [extracellular] ⇌ HCO3- [extracellular] + Glycocholic acid 3-sulfate [cytosol] | several | - | Slco1b2 | 19131563
Glycochenodeoxycholic acid 3-sulfate via bicarbonate countertransport | HCO3- [cytosol] + Glycochenodeoxycholic acid 3-sulfate [extracellular] ⇌ HCO3- [extracellular] + Glycochenodeoxycholic acid 3-sulfate [cytosol] | several | - | Slco1b2 | 19131563
Glycodeoxycholic acid 3-sulfate via bicarbonate countertransport | HCO3- [cytosol] + Glycodeoxycholic acid 3-sulfate [extracellular] ⇌ HCO3- [extracellular] + Glycodeoxycholic acid 3-sulfate [cytosol] | several | - | Slco1b2 | 19131563
Glycoursodeoxycholic acid 3-sulfate via bicarbonate countertransport | HCO3- [cytosol] + Glycoursodeoxycholic acid 3-sulfate [extracellular] ⇌ HCO3- [extracellular] + Glycoursodeoxycholic acid 3-sulfate [cytosol] | several | - | Slco1b2 | 19131563
hyocholic acid transport via bicarbonate countertransport | HCO3- [cytosol] + hyocholic acid [extracellular] ⇌ HCO3- [extracellular] + hyocholic acid [cytosol] | several | - | Slco1b2 or Slc51a or Slc51b | 25210150, 26579438
Isochenodeoxycholic acid transport via bicarbonate countertransport | HCO3- [cytosol] + isochenodeoxycholic acid [extracellular] ⇌ HCO3- [extracellular] + isochenodeoxycholic acid [cytosol] | several | - | Slco1b2 or Slc51a or Slc51b | 25210150, 26579438
Isocholic acid transport via bicarbonate countertransport | HCO3- [cytosol] + isocholic acid [extracellular] ⇌ HCO3- [extracellular] + isocholic acid [cytosol] | several | - | Slco1b2 or Slc51a or Slc51b | 25210150, 26579438
Lithocholic acid 3-sulfate transport via bicarbonate countertransport | HCO3- [cytosol] + Lithocholic acid 3-sulfate [extracellular] ⇌ HCO3- [extracellular] + Lithocholic acid 3-sulfate [cytosol] | several | - | Slco1b2 | 19131563
Taurocholic acid 3-sulfate transport via bicarbonate countertransport | HCO3- [cytosol] + Taurocholic acid 3-sulfate [extracellular] ⇌ HCO3- [extracellular] + Taurocholic acid 3-sulfate [cytosol] | several | - | Slco1b2 | 19131563
Taurochenodeoxycholic acid 3-sulfate transport via bicarbonate countertransport | HCO3- [cytosol] + Taurochenodeoxycholic acid 3-sulfate [extracellular] ⇌ HCO3- [extracellular] + Taurochenodeoxycholic acid 3-sulfate [cytosol] | several | - | Slco1b2 | 19131563
Taurodeoxycholic acid 3-sulfate transport via bicarbonate countertransport | HCO3- [cytosol] + Taurodeoxycholic acid 3-sulfate [extracellular] ⇌ HCO3- [extracellular] + Taurodeoxycholic acid 3-sulfate [cytosol] | several | - | Slco1b2 | 19131563
taurohyocholic acid transport via bicarbonate countertransport | HCO3- [cytosol] + taurohyocholic acid [extracellular] ⇌ HCO3- [extracellular] + taurohyocholic acid [cytosol] | several | - | Slco1b2 or Slc51a or Slc51b | 25210150, 26579438
Tauroursodeoxycholic acid 3-sulfate transport via bicarbonate countertransport | HCO3- [cytosol] + Tauroursodeoxycholic acid 3-sulfate [extracellular] ⇌ HCO3- [extracellular] + Tauroursodeoxycholic acid 3-sulfate [cytosol] | several | - | Slco1b2 | 19131563
Ursocholic acid transport via bicarbonate countertransport | HCO3- [cytosol] + ursocholic acid [extracellular] ⇌ HCO3- [extracellular] + ursocholic acid [cytosol] | several | - | Slco1b2 or Slc51a or Slc51b | 25210150, 26579438
Ursodeoxycholic acid 3-sulfate transport via bicarbonate countertransport | HCO3- [cytosol] + Ursodeoxycholic acid 3-sulfate [extracellular] ⇌ HCO3- [extracellular] + Ursodeoxycholic acid 3-sulfate [cytosol] | several | - | Slco1b2 | 19131563
Ursodeoxycholic acid transport via bicarbonate countertransport | HCO3- [cytosol] + ursodeoxycholate [extracellular] ⇌ HCO3- [extracellular] + ursodeoxycholate [cytosol] | several | - | Slco1b2 or Slc51a or Slc51b | 25210150, 26579438
Transport of Bile Acid, Ursodeoxycholate, Active Transport | ATP [cytosol] + H2O [cytosol] + ursodeoxycholate [cytosol] → ADP [cytosol] + H+ [cytosol] + Pi [cytosol] + ursodeoxycholate [extracellular] | several | - | Abcc2 or Abcb11 or Abcc3 or Abcc4 | 19498215
Ursodeoxycholic acid transport via sodium cotransport | 2 Na+ [extracellular] + ursodeoxycholate [extracellular] → 2 Na+ [cytosol] + ursodeoxycholate [cytosol] | several | - | Slc10a1 or Slc10a2 | 25210150, 26579438
Ursodeoxycholic acid 3-sulfate ABC bile acid transporter | ATP [cytosol] + H2O [cytosol] + Ursodeoxycholic acid 3-sulfate [cytosol] → ADP [cytosol] + H+ [cytosol] + Pi [cytosol] + Ursodeoxycholic acid 3-sulfate [extracellular] | several | - | Abcc2 or Abcc3 or Abcg2 or Abcc4 | 19131563, 25210150
Ursocholic acid ABC bile acid transporter | ATP [cytosol] + H2O [cytosol] + ursocholic acid [cytosol] → ADP [cytosol] + H+ [cytosol] + Pi [cytosol] + ursocholic acid [extracellular] | several | - | Abcc2 or Abcb11 or Abcc3 or Abcc4 | 25210150, 26579438, 23506869
Ursocholic acid transport via sodium cotransport | 2 Na+ [extracellular] + ursocholic acid [extracellular] → 2 Na+ [cytosol] + ursocholic acid [cytosol] | several | - | Slc10a1 or Slc10a2 | 25210150, 26579438
Tauroursodeoxycholic acid 3-sulfate ABC bile acid transporter | ATP [cytosol] + H2O [cytosol] + Tauroursodeoxycholic acid 3-sulfate [cytosol] → ADP [cytosol] + H+ [cytosol] + Pi [cytosol] + Tauroursodeoxycholic acid 3-sulfate [extracellular] | several | - | Abcc2 or Abcc3 or Abcg2 or Abcc4 | 19131563, 25210150
transport of taurohyocholic acid (cytosol to extracellular) | ATP [cytosol] + H2O [cytosol] + taurohyocholic acid [cytosol] → ADP [cytosol] + H+ [cytosol] + Pi [cytosol] + taurohyocholic acid [extracellular] | several | - | Abcc2 or Abcb11 or Abcc3 | 17404808, 19498215
taurohyocholic acid transport via sodium cotransport | 2 Na+ [extracellular] + taurohyocholic acid [extracellular] → 2 Na+ [cytosol] + taurohyocholic acid [cytosol] | several | - | Slc10a1 or Slc10a2 | 25210150, 26579438
Taurodeoxycholic acid 3-sulfate ABC bile acid transporter | ATP [cytosol] + H2O [cytosol] + Taurodeoxycholic acid 3-sulfate [cytosol] → ADP [cytosol] + H+ [cytosol] + Pi [cytosol] + Taurodeoxycholic acid 3-sulfate [extracellular] | several | - | Abcc2 or Abcc3 or Abcg2 or Abcc4 | 19131563, 25210150
Taurochenodeoxycholic acid 3-sulfate ABC bile acid transporter | ATP [cytosol] + H2O [cytosol] + Taurochenodeoxycholic acid 3-sulfate [cytosol] → ADP [cytosol] + H+ [cytosol] + Pi [cytosol] + Taurochenodeoxycholic acid 3-sulfate [extracellular] | several | - | Abcc2 or Abcc3 or Abcg2 or Abcc4 | 19131563, 25210150
Taurocholic acid 3-sulfate ABC bile acid transporter | ATP [cytosol] + H2O [cytosol] + Taurocholic acid 3-sulfate [cytosol] → ADP [cytosol] + H+ [cytosol] + Pi [cytosol] + Taurocholic acid 3-sulfate [extracellular] | several | - | Abcc2 or Abcc3 or Abcg2 or Abcc4 | 19131563, 25210150
Lithocholic acid 3-sulfate ABC bile acid transporter | ATP [cytosol] + H2O [cytosol] + Lithocholic acid 3-sulfate [cytosol] → ADP [cytosol] + H+ [cytosol] + Pi [cytosol] + Lithocholic acid 3-sulfate [extracellular] | several | - | Abcc2 or Abcc3 or Abcg2 or Abcc4 | 19131563, 25210150
Isocholic acid ABC bile acid transporter | ATP [cytosol] + H2O [cytosol] + isocholic acid [cytosol] → ADP [cytosol] + H+ [cytosol] + Pi [cytosol] + isocholic acid [extracellular] | several | - | Abcc2 or Abcb11 or Abcc3 or Abcc4 | 25210150, 26579438, 23506869
Isocholic acid transport via sodium cotransport | 2 Na+ [extracellular] + isocholic acid [extracellular] → 2 Na+ [cytosol] + isocholic acid [cytosol] | several | - | Slc10a1 or Slc10a2 | 25210150, 26579438
Isochenodeoxycholic acid ABC bile acid transporter | ATP [cytosol] + H2O [cytosol] + isochenodeoxycholic acid [cytosol] → ADP [cytosol] + H+ [cytosol] + Pi [cytosol] + isochenodeoxycholic acid [extracellular] | several | - | Abcc2 or Abcb11 or Abcc3 or Abcc4 | 25210150, 26579438, 23506869
Isochenodeoxycholic acid transport via sodium cotransport | 2 Na+ [extracellular] + isochenodeoxycholic acid [extracellular] → 2 Na+ [cytosol] + isochenodeoxycholic acid [cytosol] | several | - | Slc10a1 or Slc10a2 | 25210150, 26579438
transport of hyocholic acid (cytosol to extracellular) | ATP [cytosol] + H2O [cytosol] + hyocholic acid [cytosol] → ADP [cytosol] + H+ [cytosol] + Pi [cytosol] + hyocholic acid [extracellular] | several | - | Abcc2 or Abcb11 or Abcc3 | 17404808, 19498215
transport of hyocholic acid (cytosol to extracellular) | 2 Na+ [extracellular] + hyocholic acid [extracellular] → 2 Na+ [cytosol] + hyocholic acid [cytosol] | several | - | Slc10a1 or Slc10a2 | 17404808, 19498215
Bile salt transport (hyocholic acid) | hyocholic acid [cytosol] ⇌ hyocholic acid [endoplasmic reticulum] | several | - | - | 15975683
Glycoursodeoxycholic acid 3-sulfate ABC bile acid transporter | ATP [cytosol] + H2O [cytosol] + Glycoursodeoxycholic acid 3-sulfate [cytosol] → ADP [cytosol] + H+ [cytosol] + Pi [cytosol] + Glycoursodeoxycholic acid 3-sulfate [extracellular] | several | - | Abcc2 or Abcc3 or Abcg2 or Abcc4 | 19131563, 25210150
Glycodeoxycholic acid 3-sulfate ABC bile acid transporter | ATP [cytosol] + H2O [cytosol] + Glycodeoxycholic acid 3-sulfate [cytosol] → ADP [cytosol] + H+ [cytosol] + Pi [cytosol] + Glycodeoxycholic acid 3-sulfate [extracellular] | several | - | Abcc2 or Abcc3 or Abcg2 or Abcc4 | 19131563, 25210150
Glycochenodeoxycholic acid 3-sulfate ABC bile acid transporter | ATP [cytosol] + H2O [cytosol] + Glycochenodeoxycholic acid 3-sulfate [cytosol] → ADP [cytosol] + H+ [cytosol] + Pi [cytosol] + Glycochenodeoxycholic acid 3-sulfate [extracellular] | several | - | Abcc2 or Abcc3 or Abcg2 or Abcc4 | 19131563, 25210150
Glycocholic acid 3-sulfate ABC bile acid transporter | ATP [cytosol] + H2O [cytosol] + Glycocholic acid 3-sulfate [cytosol] → ADP [cytosol] + H+ [cytosol] + Pi [cytosol] + Glycocholic acid 3-sulfate [extracellular] | several | - | Abcc2 or Abcc3 or Abcg2 or Abcc4 | 19131563, 25210150
Deoxycholic acid 3-sulfate ABC bile acid transporter | ATP [cytosol] + H2O [cytosol] + Deoxycholic acid 3-sulfate [cytosol] → ADP [cytosol] + H+ [cytosol] + Pi [cytosol] + Deoxycholic acid 3-sulfate [extracellular] | several | - | Abcc2 or Abcc3 or Abcg2 or Abcc4 | 19131563, 25210150
Coprostanol ABC bile acid transporter | ATP [cytosol] + H2O [cytosol] + Coprostanol [cytosol] → ADP [cytosol] + H+ [cytosol] + Pi [cytosol] + Coprostanol [extracellular] | several | - | Abcc2 or Abcc3 or Abcc4 | 25210150, 26579438, 23506869
Coprostanol transport via sodium cotransport | 2 Na+ [extracellular] + Coprostanol [extracellular] → 2 Na+ [cytosol] + Coprostanol [cytosol] | several | - | Slc10a1 or Slc10a2 | 25210150, 26579438
Transport of Bile Acid, Sulfochenodeoxycholate, Active Transport | ATP [cytosol] + H2O [cytosol] + sulfochenodeoxycholate [cytosol] → ADP [cytosol] + H+ [cytosol] + Pi [cytosol] + sulfochenodeoxycholate [extracellular] | several | - | Abcc2 or Abcc3 or Abcg2 or Abcc4 | 19498215
transport of sulfochenodeoxycholate (cytosol to extracellular) | 2 Na+ [extracellular] + sulfochenodeoxycholate [extracellular] → 2 Na+ [cytosol] + sulfochenodeoxycholate [cytosol] | several | - | Slc10a1 or Slc10a2 | 11076396, 11819755, 17404808, 6384004
Cholic acid 3-sulfate ABC bile acid transporter | ATP [cytosol] + H2O [cytosol] + Cholic acid 3-sulfate [cytosol] → ADP [cytosol] + H+ [cytosol] + Pi [cytosol] + Cholic acid 3-sulfate [extracellular] | several | - | Abcc2 or Abcc3 or Abcg2 or Abcc4 | 19131563, 25210150
7-Dehydrocholic acid ABC bile acid transporter | ATP [cytosol] + H2O [cytosol] + 7-dehydrocholic acid [cytosol] → ADP [cytosol] + H+ [cytosol] + Pi [cytosol] + 7-dehydrocholic acid [extracellular] | several | - | Abcc2 or Abcb11 or Abcc3 or Abcc4 | 25210150, 26579438, 23506869
7-Dehydrocholic acid transport via sodium cotransport | 2 Na+ [extracellular] + 7-dehydrocholic acid [extracellular] → 2 Na+ [cytosol] + 7-dehydrocholic acid [cytosol] | several | - | Slc10a1 or Slc10a2 | 25210150, 26579438
7-Dehydrochenodeoxycholic acid ABC bile acid transporter | ATP [cytosol] + H2O [cytosol] + 7-dehydrochenodeoxycholic acid [cytosol] → ADP [cytosol] + H+ [cytosol] + Pi [cytosol] + 7-dehydrochenodeoxycholic acid [extracellular] | several | - | Abcc2 or Abcb11 or Abcc3 or Abcc4 | 25210150, 26579438, 23506869
7-Dehydrochenodeoxycholic acid transport via sodium cotransport | 2 Na+ [extracellular] + 7-dehydrochenodeoxycholic acid [extracellular] → 2 Na+ [cytosol] + 7-dehydrochenodeoxycholic acid [cytosol] | several | - | Slc10a1 or Slc10a2 | 25210150, 26579438
3-dehydro-lithocholic acid ABC bile acid transporter | ATP [cytosol] + H2O [cytosol] + 3-dehydro-Lithocholate [cytosol] → ADP [cytosol] + H+ [cytosol] + Pi [cytosol] + 3-dehydro-Lithocholate [extracellular] | several | - | Abcc2 or Abcb11 or Abcc3 | 25210150, 26579438
3-dehydro-lithocholic acid transport via sodium cotransport | 2 Na+ [extracellular] + 3-dehydro-Lithocholate [extracellular] → 2 Na+ [cytosol] + 3-dehydro-Lithocholate [cytosol] | several | - | Slc10a1 or Slc10a2 | 25210150, 26579438
3-dehydro-deoxycholic acid ABC bile acid transporter | ATP [cytosol] + H2O [cytosol] + 3-dehydro-Deoxycholate [cytosol] → ADP [cytosol] + H+ [cytosol] + Pi [cytosol] + 3-dehydro-Deoxycholate [extracellular] | several | - | Abcc2 or Abcb11 or Abcc3 | 25210150, 26579438
3-dehydro-deoxycholic acid transport via sodium cotransport | 2 Na+ [extracellular] + 3-dehydro-Deoxycholate [extracellular] → 2 Na+ [cytosol] + 3-dehydro-Deoxycholate [cytosol] | several | - | Slc10a1 or Slc10a2 | 25210150, 26579438
3-Dehydrocholic acid ABC bile acid transporter | ATP [cytosol] + H2O [cytosol] + 3-dehydrocholic acid [cytosol] → ADP [cytosol] + H+ [cytosol] + Pi [cytosol] + 3-dehydrocholic acid [extracellular] | several | - | Abcc2 or Abcb11 or Abcc3 or Abcc4 | 25210150, 26579438, 23506869
3-Dehydrocholic acid transport via sodium cotransport | 2 Na+ [extracellular] + 3-dehydrocholic acid [extracellular] → 2 Na+ [cytosol] + 3-dehydrocholic acid [cytosol] | several | - | Slc10a1 or Slc10a2 | 25210150, 26579438
3-Dehydrochenodeoxycholic acid ABC bile acid transporter | ATP [cytosol] + H2O [cytosol] + 3-dehydrochenodeoxycholic acid [cytosol] → ADP [cytosol] + H+ [cytosol] + Pi [cytosol] + 3-dehydrochenodeoxycholic acid [extracellular] | several | - | Abcc2 or Abcb11 or Abcc3 or Abcc4 | 25210150, 26579438, 23506869
3-Dehydrochenodeoxycholic acid transport via sodium cotransport | 2 Na+ [extracellular] + 3-dehydrochenodeoxycholic acid [extracellular] → 2 Na+ [cytosol] + 3-dehydrochenodeoxycholic acid [cytosol] | several | - | Slc10a1 or Slc10a2 | 25210150, 26579438
transport of thyroxine (cytosol to extracellular) | thyroxine [cytosol] ⇌ thyroxine [extracellular] | several | - | Slco4a1 or Slco1b2 or Slco1c1 or Slc16a2 or Slco3a1 | 12883891, 12856180, 11023036, 1554704, 18021224, 4553030, 793184, 8725559, 8781017, 12739169
transport of triiodothyronine (cytosol to extracellular) | HCO3- [cytosol] + triiodothyronine [extracellular] → HCO3- [extracellular] + triiodothyronine [cytosol] | several | - | Slco1a1 or Slco1a4 or Slco1a5 or Slco4a1 or Slco1b2 or Slco1c1 | -
transport of triiodothyronine (cytosol to extracellular) | triiodothyronine [cytosol] ⇌ triiodothyronine [extracellular] | several | - | Slc16a2 | 12883891, 12856180, 11023036, 1554704, 18021224, 4553030, 793184, 8725559, 8781017, 12739169
transport of triiodothyronine (cytosol to endoplasmic reticulum) | triiodothyronine [cytosol] ⇌ triiodothyronine [endoplasmic reticulum] | several | - | - | -
transport of prostaglandin E2 (cytosol to extracellular) | HCO3- [cytosol] + prostaglandin E2 [extracellular] → HCO3- [extracellular] + prostaglandin E2 [cytosol] | several | - | Slco1a1 or Slco1a4 or Slco1a5 or Slco4a1 or Slco2a1 or Slco3a1 | -
transport of prostaglandin E2 (cytosol to extracellular) | ATP [cytosol] + H2O [cytosol] + prostaglandin E2 [cytosol] → ADP [cytosol] + H+ [cytosol] + Pi [cytosol] + prostaglandin E2 [extracellular] | several | - | Abcc4 | -
transport of prostaglandin E2 (cytosol to extracellular) | prostaglandin E2 [extracellular] → prostaglandin E2 [cytosol] | several | - | Slc22a2 or Slc22a3 or Slco2a1 or Slc22a1 or Slco3a1 | 12883891, 12856180, 11023036, 1554704, 18021224, 4553030, 793184, 8725559, 8781017, 12739169
Transport of Prostaglandin E2, Endoplasmatic Reticulum | prostaglandin E2 [endoplasmic reticulum] ⇌ prostaglandin E2 [cytosol] | several | 6.2.1.2 | - | -
Transport of Prostaglandin E2, Mitochondrial | prostaglandin E2 [mitochondria] ⇌ prostaglandin E2 [cytosol] | several | - | - | -
transport of estrone 3-sulfate (cytosol to extracellular) | estrone 3-sulfate [extracellular] + HCO3- [cytosol] → estrone 3-sulfate [cytosol] + HCO3- [extracellular] | several | - | Slco1a1 or Slco1a4 or Slco1a5 or Slco4a1 or Slco1b2 or Slco2b1 or Slco1c1 or Slco3a1 | -
transport of chloride (cytosol to extracellular) | 2 chloride [extracellular] + HCO3- [cytosol] → 2 chloride [cytosol] + HCO3- [extracellular] | several | - | Slc4a8 or Slc4a10 or Slc26a6 | -
transport of chloride (cytosol to extracellular) | chloride [extracellular] + 2 HCO3- [cytosol] → chloride [cytosol] + 2 HCO3- [extracellular] | several | - | Slc26a8 or Slc26a7 or Slc26a2 or Slc26a9 | -
transport of estradiol-17beta 3-glucuronide (cytosol to extracellular) | estradiol-17beta 3-glucuronide [extracellular] + HCO3- [cytosol] → estradiol-17beta 3-glucuronide [cytosol] + HCO3- [extracellular] | several | - | Slco1a1 or Slco1a4 or Slco1a5 or Slco4a1 or Slco1b2 or Slco1c1 | -